Organism: Homo sapiens

Components:
- LY6G6D (Lymphocyte antigen 6 complex locus protein G6d, UniProt O95868)
- BTN1A1 (Butyrophilin subfamily 1 member A1, UniProt Q13410)
- RNF139 (E3 ubiquitin-protein ligase RNF139, UniProt Q8WU17)

hu.MAP: huMAP3_15219.1
Evidence: machine learning method evidence used in automatic assertion (ECO:0008004)

Complex: Predicted complex BTN1A1-LY6G6D-RNF139
Complex Portal accession: CPX-18860